Organism: Oryza nivara
Source: OnivaraCyc enzyme list, placed on PMN pathways by enzyme name (computationally predicted pathway/genome database)

Reactions in order:
1. (3S)-2,3-epoxy-2,3-dihydrosqualene => β-amyrin (EC 5.4.99.39)
   enzyme: beta-amyrin synthase, encoded by ONIVA05G25130
2. β-amyrin + a reduced two electron carrier + dioxygen => 24-hydroxy-β-amyrin + an oxidized electron carrier + H2O (EC 1.14.99.43)
   no enzyme is linked to this step in the database
3. H+ + 24-hydroxy-β-amyrin + NADPH + dioxygen => soyasapogenol B + NADP+ + H2O (EC 1.14.13)
   no enzyme is linked to this step in the database
4. H+ + β-amyrin + NADPH + dioxygen => sophoradiol + NADP+ + H2O (EC 1.14.13)
   no enzyme is linked to this step in the database
   follows step 1
5. sophoradiol + a reduced two electron carrier + dioxygen => soyasapogenol B + an oxidized electron carrier + H2O (EC 1.14.99.43)
   no enzyme is linked to this step in the database
6. UDP-α-D-glucuronate + soyasapogenol B => H+ + UDP + soyasapogenol B-3-O-β-glucuronide (EC 2.4.1.262)
   no enzyme is linked to this step in the database
   follows step 3
7. UDP-α-D-galactose + soyasapogenol B-3-O-β-glucuronide => H+ + UDP + soyasaponin III (EC 2.4.1.272)
   enzyme: soyasapogenol B glucuronide galactosyltransferase, encoded by ONIVA03G33950
8. UDP-β-L-rhamnose + soyasaponin III => H+ + UDP + soyasaponin I (EC 2.4.1.273)
   enzyme: soyasaponin III rhamnosyltransferase, encoded by ONIVA06G08500, ONIVA01G30080, ONIVA01G30100, ONIVA01G30130, ONIVA01G30140, ONIVA01G30170, ONIVA12G14570, ONIVA02G03980, ONIVA12G18720, ONIVA03G39400, ONIVA03G32330, ONIVA03G32340, ONIVA01G43040, ONIVA02G38380, ONIVA06G25640

Genes (17): ONIVA05G25130, ONIVA03G33950, ONIVA06G08500, ONIVA01G30080, ONIVA01G30100, ONIVA01G30130, ONIVA01G30140, ONIVA01G30170, ONIVA12G14570, ONIVA02G03980, ONIVA12G18720, ONIVA03G39400, ONIVA03G32330, ONIVA03G32340, ONIVA01G43040, ONIVA02G38380, ONIVA06G25640

Pathway name: soybean saponin I biosynthesis

Identifier: PWY-5203
Pathway class: Triterpenoid Biosynthesis
Linked pathways: (3S)-2,3-epoxy-2,3-dihydrosqualene -> α-amyrin biosynthesis -> lupeol biosynthesis -> epoxysqualene biosynthesis
Evidence in the reference record: computational

Summary (from the reference record of this pathway):
General background: Saponins are glycosides of triterpenoid (this pathway) or steroidal aglycones (phytosterol biosynthesis (plants)) with a varying number of sugar side chains. Saponins are especially enriched in plant epidermal cells forming a protective surfactant that forms a soapy froth when mixed with water [PMID 12188349]. Found among a wide variety of plants legumes constitute a major source of saponins [PMID 12644640]. The saponins isolated from soybean and other legumes, also referred to as soyasaponins, are derived from triterpenoid aglycones such as soyasapogenol A, B, E, medicagenic acid, hederagenin and bayogenin which have been identified through metabolic profiling [PMID 11830145]. Saponins possess a number of biological activities that have been intensively investigated over the last few decades. Extracts of plants rich on saponins have been demonstrated to have allelopathic, antiflammatory, hemolytic, cholesterol lowering [PMID 10540988] and anticancer properties [PMID 15134504] but are also known to reduce the digestibility in ruminants [PMID 8726748] [PMID 10552705] and to be generally toxic to cold blooded animals and insects. The diversity in conjugation of saponins increases the biological activity of those compounds compared to their aglycone (sapogenin) complements [PMID 11344312]. In addition, saponin has been successfully tested as a cleaning agent for remediation of heavy metal contaminated soils [PMID 12365835]. However, the physiological significance of saponins in plants remains poorly understood and requires further research. About the pathway: The first committed step in the biosynthesis of triterpenoid saponins is the cyclization of 2,3-oxidosqualene, a common intermediate in the biosynthesis of terpenoids that marks both a branching point for phytosterols and triterpenoid biosyntheses [PMID 11510484] and primary (sterols) and secondary (triterpenoids) metabolism [PMID 9746369]. The reaction is carried out by a specific oxidosqualene cyclase (OSC), i.e. β-amyrin synthase (bAS) that catalyzes the formation of β-amyrin and is inducible upon treatment with methyljasmonate [PMID 12721381]. β-amyrin is the central compound that represents another branch point in the saponin biosynthesis and can be converted into at least five different triterpenoid aglycones in legumes [PMID 12492844].The cyclization of 2,3-oxidosqualene can generate more than 80 different skeleton types leading to tetra- and pentacyclic compounds via multiple (8-10) asymmetric centres in one single enzymatic step [PMID 14751299]. That clearly indicates the high stereospecificity of the enzyme involved in a series of intermediate reactions which mechanism has been thoroughly investigated [PMID 9746369]. The further decoration of β-amyrin towards the synthesis of soyasaponins involves hydroxylation and glycosylation reactions. In analogy to a series of similar oxidative reactions involved in the biosynthesis of brassinosteroids (brassinosteroid biosynthesis I, brassinosteroid biosynthesis II) the involvement of cytochrome P450 dependent monooxygenases have been expected for the formation of soysaponin [PMID 12644640] [PMID 14751299]. Just recently the characterization of a 24-hydroxylase being able to hydroxylate both β-amyrin to form olean-12-ene-3beta,24-diol and sophoradiol to generate soyasapogenol B has been reported [PMID 16478469]. The other steps of the pathway (C-22-hydroxylation) leading to soyasapogenol and/or relevant intermediates are also anticipated to be carried out by cytochrome P450's. The remaining reaction of the pathway concerns the attachment of glucuronic acid to the sapogenin leading to the formation of soyasapogenol B-3-O-β-glucuronide, the first step in a series of glycosylations that have not yet been experimentally distinguished. The catalyzing enzyme UDP-glucuronic acid:soyasapogenol glucuronosyltransferase (UGASGT) has been isolated from Glycine max and remains so far the only characterized glycosylation enzyme in the saponin biosynthesis [PMID 12172845].
